Pentose phosphate pathway in unclassified Oscillospiraceae (metagenomic species pangenome msp_0615)
Subsystem of Gut microbiome atlas model msp_0615, a genome-scale metabolic model of unclassified Oscillospiraceae (metagenomic species pangenome msp_0615). It holds 16 reactions.
The model file names no subsystems; reactions are grouped by the subsystem or pathway that their identifiers have in BiGG, VMH, KEGG or MetaCyc, so a group may be only a fragment of its pathway.

reaction | equation | compartment | EC | gene rule | PMID
rxn00772: ATP:D-ribose 5-phosphotransferase | ATP + D-Ribose → ADP + ribose-5-phosphate | cytosol | 2.7.1.15 | - | -
rxn00770: ATP:D-ribose-5-phosphate pyrophosphotransferase | ATP + ribose-5-phosphate → AMP + PRPP | cytosol | 2.7.6.1 | - | -
rxn00777: D-Ribose-5-phosphate ketol-isomerase | ribose-5-phosphate ⇌ D-Ribulose5-phosphate | cytosol | 5.3.1.6 | - | -
rxn01116: D-Ribulose-5-phosphate 3-epimerase | D-Ribulose5-phosphate ⇌ D-Xylulose5-phosphate | cytosol | 5.1.3.1 | - | -
rxn03643: D-arabino-3-Hexulose 6-phosphate formaldehyde-lyase | Formaldehyde + D-Ribulose5-phosphate → D-arabino-6-Phospho-hex-3-ulose | cytosol | 4.1.2.- | - | -
rxn00778: D-Ribose 1,5-phosphomutase | Ribose 1-phosphate ⇌ ribose-5-phosphate | cytosol | 5.4.2.2, 5.4.2.7 | - | -
rxn00784: 2-Deoxy-D-ribose-5-phosphate acetaldehyde-lyase | deoxyribose-5-phosphate ⇌ Acetaldehyde + Glyceraldehyde3-phosphate | cytosol | 4.1.2.4 | - | -
rxn01200: Sedoheptulose-7-phosphate:D-glyceraldehyde-3-phosphate | Glyceraldehyde3-phosphate + Sedoheptulose7-phosphate → ribose-5-phosphate + D-Xylulose5-phosphate | cytosol | 2.2.1.1 | - | -
rxn01333: Sedoheptulose-7-phosphate:D-glyceraldehyde-3-phosphate | Glyceraldehyde3-phosphate + Sedoheptulose7-phosphate ⇌ D-fructose-6-phosphate + D-Erythrose4-phosphate | cytosol | 2.2.1.2 | - | -
rxn01107: D-Glucono-1,5-lactone lactonohydrolase | H2O + Gluconolactone → H+ + GLCN | cytosol | 3.1.1.17 | - | -
rxn01275: ATP:D-Gluconate 6-phosphotransferase | ATP + GLCN → ADP + 6-Phospho-D-gluconate | cytosol | 2.7.1.12 | - | -
rxn01123: ATP:2-dehydro-3-deoxy-D-gluconate 6-phosphotransferase | ATP + 2-keto-3-deoxygluconate → ADP + 2-Keto-3-deoxy-6-phosphogluconate | cytosol | 2.7.1.45 | - | -
rxn01474: 6-Phospho-2-dehydro-D-gluconate:NAD+ 2-oxidoreductase | NADH + H+ + 6-Phospho-2-dehydro-D-gluconate → NAD + 6-Phospho-D-gluconate | cytosol | 1.1.1.43 | - | -
rxn01475: 6-phospho-D-gluconate:NADP+ 2-oxidoreductase | NADPH + H+ + 6-Phospho-2-dehydro-D-gluconate → NADP + 6-Phospho-D-gluconate | cytosol | 1.1.1.43 | - | -
rxn01987: Deoxyribokinase | ADP + deoxyribose-5-phosphate ⇌ ATP + Thyminose | cytosol | 2.7.1.15 | - | -
rxn08647: glycerate kinase | ATP + Glycerate → ADP + 2-Phospho-D-glycerate | cytosol | 2.7.1.31 | - | -